Pathway: Nonribosomal peptide structures - Achromobacter sp. B7
KEGG pathway achb01054
Organism: Achromobacter sp. B7 (Prokaryotes > Bacteria > Betaproteobacteria > Achromobacter)
The steps and any description are KEGG's general ones. This genome's genes are matched to them by orthology.
Class: Metabolism > Metabolism of terpenoids and polyketides

Genes:
- DVB37_09470: amino acid racemase [K01779; EC 5.1.1.13]
- DVB37_13005: aspartate/glutamate racemase family protein [K01779; EC 5.1.1.13]
